MapMan bin: RNA processing > pre-mRNA splicing > U2-type-intron-specific major spliceosome > U2 small nuclear ribonucleoprotein particle (snRNP) > protein factor (U2B)
Species: Solanum lycopersicum
Database: MapMan bin assignment (PLAZA 5.0)
Identifier: 16.2.1.2.2
Parent bin: RNA processing > pre-mRNA splicing > U2-type-intron-specific major spliceosome > U2 small nuclear ribonucleoprotein particle (snRNP)

Genes assigned to this bin (1):
- Solyc06g082360.4
